EMBL GEMs Paramesorhizobium deserti A 3 E: Histidine metabolism
Organism: Paramesorhizobium deserti A 3 E
17 reactions and 23 genes.
The model file names no subsystems; reactions are grouped by the subsystem or pathway that their identifiers have in BiGG, VMH, KEGG or MetaCyc, so a group may be only a fragment of its pathway.

1. Allantoate amidinohydrolase  reversible (ALLTAHr), EC 3.5.3.4
   Allantoate + H2O ⇌ (-)-Ureidoglycolate + Urea  (cytosol)
   Genes: WP_068879932.1 or WP_068884577.1

2. Phosphoribosylpyrophosphate synthetase (PRPPS), EC 2.7.6.1
   ATP + Alpha-D-Ribose 5-phosphate ⇌ AMP + H+ + 5-Phospho-alpha-D-ribose 1-diphosphate  (cytosol)
   Genes: WP_068882300.1

3. ATP phosphoribosyltransferase (ATPPRT), EC 2.4.2.17
   ATP + 5-Phospho-alpha-D-ribose 1-diphosphate → Diphosphate + 1-(5-Phosphoribosyl)-ATP  (cytosol)
   Genes: WP_068879882.1

4. Phosphoribosyl-ATP pyrophosphatase (PRATPP), EC 3.6.1.31
   H2O + 1-(5-Phosphoribosyl)-ATP → H+ + Diphosphate + 1-(5-Phosphoribosyl)-AMP  (cytosol)
   Genes: WP_068880568.1 or WP_068881588.1

5. Phosphoribosyl-AMP cyclohydrolase (PRAMPC), EC 3.5.4.19
   H2O + 1-(5-Phosphoribosyl)-AMP → 1-(5-Phosphoribosyl)-5-[(5-phosphoribosylamino)methylideneamino]imidazole-4-carboxamide  (cytosol)
   Genes: WP_068880568.1 or WP_068881588.1

6. 1-(5-phosphoribosyl)-5-[(5-phosphoribosylamino)methylideneamino)imidazole-4-carboxamide isomerase (PRMICI), EC 5.3.1.16
   1-(5-Phosphoribosyl)-5-[(5-phosphoribosylamino)methylideneamino]imidazole-4-carboxamide ⇌ 5-[(5-phospho-1-deoxyribulos-1-ylamino)methylideneamino]-1-(5-phosphoribosyl)imidazole-4-carboxamide  (cytosol)
   Genes: WP_068880570.1 or WP_082766233.1

7. Imidazole-glycerol-3-phosphate synthase (IG3PS), EC 4.1.3.-
   L-Glutamine + 5-[(5-phospho-1-deoxyribulos-1-ylamino)methylideneamino]-1-(5-phosphoribosyl)imidazole-4-carboxamide → 5-Amino-1-(5-Phospho-D-ribosyl)imidazole-4-carboxamide + D-erythro-1-(Imidazol-4-yl)glycerol 3-phosphate + L-Glutamate + H+  (cytosol)
   Genes: WP_068880569.1 and WP_068880571.1

8. Imidazoleglycerol-phosphate dehydratase (IGPDH), EC 4.2.1.19
   D-erythro-1-(Imidazol-4-yl)glycerol 3-phosphate → H2O + 3-(Imidazol-4-yl)-2-oxopropyl phosphate  (cytosol)
   Genes: WP_068880573.1

9. Histidinol-phosphate transaminase (HSTPT), EC 2.6.1.9
   L-Glutamate + 3-(Imidazol-4-yl)-2-oxopropyl phosphate → 2-Oxoglutarate + L-Histidinol phosphate  (cytosol)
   Genes: WP_068879505.1

10. Histidinol-phosphatase (HISTP), EC 3.1.3.15
   H2O + L-Histidinol phosphate → L-Histidinol + Phosphate  (cytosol)
   Genes: WP_068880573.1 or WP_068883085.1

11. Histidinol dehydrogenase (HISTD), EC 1.1.1.23
   H2O + L-Histidinol + 2 NAD+ → 3 H+ + L-Histidine + 2 NADH  (cytosol)
   Genes: WP_068881024.1 or WP_068881039.1 or WP_068882117.1

12. Histidase r (HISDr), EC 4.3.1.3
   L-Histidine → Ammonium + Urocanate  (cytosol)
   Genes: WP_068880040.1 or WP_068882207.1 or WP_068884681.1

13. Urocanase (URCN), EC 4.2.1.49
   H2O + Urocanate → 4-Imidazolone-5-propanoate  (cytosol)
   Genes: WP_068882205.1

14. Imidazolonepropionase (IZPN), EC 3.5.2.7
   H2O + 4-Imidazolone-5-propanoate → H+ + N-Formimidoyl-L-glutamate  (cytosol)
   Genes: WP_068882649.1

15. Formimidoylglutamase (FGLU), EC 3.5.3.8
   H+ + H2O + N-Formimidoyl-L-glutamate → L-Glutamate + Formamide  (cytosol)

16. FORGLUIH, EC 3.5.3.13
   2 H+ + H2O + N-Formimidoyl-L-glutamate → Ammonia + N-Formyl-L-glutamate  (cytosol)
   Genes: WP_068882208.1

17. N-Formyl-L-glutamate amidohydrolase (NFORGLUAH), EC 3.5.1.68
   H2O + N-Formyl-L-glutamate → Formate + L-Glutamate + 2 H+  (cytosol)
   Genes: WP_068882206.1

Genes: WP_068879932.1, WP_068884577.1, WP_068879882.1, WP_068882208.1, WP_068880040.1, WP_068882207.1, WP_068884681.1, WP_068881024.1, WP_068881039.1, WP_068882117.1, WP_068880573.1, WP_068883085.1, WP_068879505.1, WP_068880569.1, WP_068880571.1, WP_068882649.1, WP_068882206.1, WP_068880568.1, WP_068881588.1, WP_068880570.1, WP_082766233.1, WP_068882300.1, WP_068882205.1